L-homocysteine biosynthesis in Thermococcus piezophilus

Class: Amino-acid biosynthesis. Proteins placed by automatic annotation (unreviewed entries).

Sub-pathway: L-homocysteine from S-adenosyl-L-homocysteine
Step 1 of 1: adenosylhomocysteinase (EC 3.13.2.1). Genes: ahcY (A7C91_01500, A0A172WF21)
  S-adenosyl-L-homocysteine + H2O = L-homocysteine + adenosine [RHEA:21708]
